A KEGG organism pathway
Organism: Onthophagus taurus (bull-headed dung beetle) (Eukaryotes > Animals > Insects > Coleoptera)
Genes are placed on KEGG's reference pathway by orthology. The organism may not use every step.

Reaction sequence 1:
1. Acyl-CoA + Acetyl-CoA => 3-Oxoacyl-CoA. Acyl-CoA + Acetyl-CoA <=> CoA + 3-Oxoacyl-CoA (R00391, EC 2.3.1.16). Catalysed by acetyl-CoA acyltransferase 2: yip2 (111417632); acetyl-CoA acyltransferase: Mtpbeta (111424458).
2. 3-Oxoacyl-CoA <=> (3S)-3-Hydroxyacyl-CoA. (3S)-3-Hydroxyacyl-CoA + NAD+ <=> 3-Oxoacyl-CoA + NADH + H+ (R01778, EC 1.1.1.211, 1.1.1.35). Catalysed by 3-hydroxyacyl-CoA dehydrogenase: 111426685; enoyl-CoA hydratase / long-chain 3-hydroxyacyl-CoA dehydrogenase: Mtpalpha (111424721).
3. (3S)-3-Hydroxyacyl-CoA <=> trans-2,3-Dehydroacyl-CoA. (3S)-3-Hydroxyacyl-CoA <=> trans-2,3-Dehydroacyl-CoA + H2O (R02685, EC 4.2.1.17). Catalysed by enoyl-CoA hydratase: 111421263; enoyl-CoA hydratase / long-chain 3-hydroxyacyl-CoA dehydrogenase: Mtpalpha.
4. trans-2,3-Dehydroacyl-CoA => Acyl-CoA. Acyl-CoA + NADP+ <=> trans-2,3-Dehydroacyl-CoA + NADPH + H+ (R07162, EC 1.3.1.38). Catalysed by mitochondrial enoyl-[acyl-carrier protein] reductase / trans-2-enoyl-CoA reductase: 111426277.
5. From the substrate of step 1: Butanoyl-CoA + Acetyl-CoA => 3-Oxohexanoyl-CoA. Acetyl-CoA + Butanoyl-CoA <=> CoA + 3-Oxohexanoyl-CoA (R01177, EC 2.3.1.16). Catalysed by acetyl-CoA acyltransferase 2: yip2; acetyl-CoA acyltransferase: Mtpbeta.
6. 3-Oxohexanoyl-CoA <=> (S)-Hydroxyhexanoyl-CoA. (S)-Hydroxyhexanoyl-CoA + NAD+ <=> 3-Oxohexanoyl-CoA + NADH + H+ (R04748, EC 1.1.1.211, 1.1.1.35). Catalysed by 3-hydroxyacyl-CoA dehydrogenase: 111426685; enoyl-CoA hydratase / long-chain 3-hydroxyacyl-CoA dehydrogenase: Mtpalpha.
7. (S)-Hydroxyhexanoyl-CoA <=> trans-Hex-2-enoyl-CoA. (S)-Hydroxyhexanoyl-CoA <=> trans-Hex-2-enoyl-CoA + H2O (R04749, EC 4.2.1.17). Catalysed by enoyl-CoA hydratase: 111421263; enoyl-CoA hydratase / long-chain 3-hydroxyacyl-CoA dehydrogenase: Mtpalpha.
8. trans-Hex-2-enoyl-CoA => Hexanoyl-CoA. trans-Hex-2-enoyl-CoA + NADPH + H+ <=> Hexanoyl-CoA + NADP+ (R06985, EC 1.3.1.38). Catalysed by mitochondrial enoyl-[acyl-carrier protein] reductase / trans-2-enoyl-CoA reductase: 111426277.
9. Hexanoyl-CoA + Acetyl-CoA => 3-Oxooctanoyl-CoA. Hexanoyl-CoA + Acetyl-CoA <=> CoA + 3-Oxooctanoyl-CoA (R04747, EC 2.3.1.16). Catalysed by acetyl-CoA acyltransferase 2: yip2; acetyl-CoA acyltransferase: Mtpbeta.
10. 3-Oxooctanoyl-CoA <=> (S)-3-Hydroxyoctanoyl-CoA. (S)-3-Hydroxyoctanoyl-CoA + NAD+ <=> 3-Oxooctanoyl-CoA + NADH + H+ (R04745, EC 1.1.1.211, 1.1.1.35). Catalysed by 3-hydroxyacyl-CoA dehydrogenase: 111426685; enoyl-CoA hydratase / long-chain 3-hydroxyacyl-CoA dehydrogenase: Mtpalpha.
11. (S)-3-Hydroxyoctanoyl-CoA <=> trans-Oct-2-enoyl-CoA. (S)-3-Hydroxyoctanoyl-CoA <=> trans-Oct-2-enoyl-CoA + H2O (R04746, EC 4.2.1.17). Catalysed by enoyl-CoA hydratase: 111421263; enoyl-CoA hydratase / long-chain 3-hydroxyacyl-CoA dehydrogenase: Mtpalpha.
12. trans-Oct-2-enoyl-CoA => Octanoyl-CoA. Octanoyl-CoA + NADP+ <=> trans-Oct-2-enoyl-CoA + NADPH + H+ (R03776, EC 1.3.1.38). Catalysed by mitochondrial enoyl-[acyl-carrier protein] reductase / trans-2-enoyl-CoA reductase: 111426277.
13. Octanoyl-CoA + Acetyl-CoA => 3-Oxodecanoyl-CoA. Octanoyl-CoA + Acetyl-CoA <=> CoA + 3-Oxodecanoyl-CoA (R03778, EC 2.3.1.16). Catalysed by acetyl-CoA acyltransferase 2: yip2; acetyl-CoA acyltransferase: Mtpbeta.
14. 3-Oxodecanoyl-CoA <=> (S)-Hydroxydecanoyl-CoA. (S)-Hydroxydecanoyl-CoA + NAD+ <=> 3-Oxodecanoyl-CoA + NADH + H+ (R04743, EC 1.1.1.211, 1.1.1.35). Catalysed by 3-hydroxyacyl-CoA dehydrogenase: 111426685; enoyl-CoA hydratase / long-chain 3-hydroxyacyl-CoA dehydrogenase: Mtpalpha.
15. (S)-Hydroxydecanoyl-CoA <=> trans-Dec-2-enoyl-CoA. (S)-Hydroxydecanoyl-CoA <=> trans-Dec-2-enoyl-CoA + H2O (R04744, EC 4.2.1.17). Catalysed by enoyl-CoA hydratase: 111421263; enoyl-CoA hydratase / long-chain 3-hydroxyacyl-CoA dehydrogenase: Mtpalpha.
16. trans-Dec-2-enoyl-CoA => Decanoyl-CoA. Decanoyl-CoA + NADP+ <=> trans-Dec-2-enoyl-CoA + NADPH + H+ (R04753, EC 1.3.1.38). Catalysed by mitochondrial enoyl-[acyl-carrier protein] reductase / trans-2-enoyl-CoA reductase: 111426277.
17. Decanoyl-CoA + Acetyl-CoA => 3-Oxododecanoyl-CoA. Decanoyl-CoA + Acetyl-CoA <=> CoA + 3-Oxododecanoyl-CoA (R04742, EC 2.3.1.16). Catalysed by acetyl-CoA acyltransferase 2: yip2; acetyl-CoA acyltransferase: Mtpbeta.
18. 3-Oxododecanoyl-CoA <=> (S)-3-Hydroxydodecanoyl-CoA. (S)-3-Hydroxydodecanoyl-CoA + NAD+ <=> 3-Oxododecanoyl-CoA + NADH + H+ (R04741, EC 1.1.1.211, 1.1.1.35). Catalysed by 3-hydroxyacyl-CoA dehydrogenase: 111426685; enoyl-CoA hydratase / long-chain 3-hydroxyacyl-CoA dehydrogenase: Mtpalpha.
19. (S)-3-Hydroxydodecanoyl-CoA <=> 2-trans-Dodecenoyl-CoA. (S)-3-Hydroxydodecanoyl-CoA <=> 2-trans-Dodecenoyl-CoA + H2O (R04170, EC 4.2.1.17). Catalysed by enoyl-CoA hydratase: 111421263; enoyl-CoA hydratase / long-chain 3-hydroxyacyl-CoA dehydrogenase: Mtpalpha.
20. 2-trans-Dodecenoyl-CoA => Lauroyl-CoA. Lauroyl-CoA + NADP+ <=> 2-trans-Dodecenoyl-CoA + NADPH + H+ (R03856, EC 1.3.1.38). Catalysed by mitochondrial enoyl-[acyl-carrier protein] reductase / trans-2-enoyl-CoA reductase: 111426277.
21. Lauroyl-CoA + Acetyl-CoA => 3-Oxotetradecanoyl-CoA. Lauroyl-CoA + Acetyl-CoA <=> CoA + 3-Oxotetradecanoyl-CoA (R03858, EC 2.3.1.16). Catalysed by acetyl-CoA acyltransferase 2: yip2; acetyl-CoA acyltransferase: Mtpbeta.
22. 3-Oxotetradecanoyl-CoA <=> (S)-3-Hydroxytetradecanoyl-CoA. (S)-3-Hydroxytetradecanoyl-CoA + NAD+ <=> 3-Oxotetradecanoyl-CoA + NADH (R04739, EC 1.1.1.211, 1.1.1.35). Catalysed by 3-hydroxyacyl-CoA dehydrogenase: 111426685; enoyl-CoA hydratase / long-chain 3-hydroxyacyl-CoA dehydrogenase: Mtpalpha.
23. (S)-3-Hydroxytetradecanoyl-CoA <=> trans-Tetradec-2-enoyl-CoA. (S)-3-Hydroxytetradecanoyl-CoA <=> trans-Tetradec-2-enoyl-CoA + H2O (R04740, EC 4.2.1.17). Catalysed by enoyl-CoA hydratase: 111421263; enoyl-CoA hydratase / long-chain 3-hydroxyacyl-CoA dehydrogenase: Mtpalpha.
24. trans-Tetradec-2-enoyl-CoA => Tetradecanoyl-CoA. Tetradecanoyl-CoA + NADP+ <=> trans-Tetradec-2-enoyl-CoA + NADPH + H+ (R03989, EC 1.3.1.38). Catalysed by mitochondrial enoyl-[acyl-carrier protein] reductase / trans-2-enoyl-CoA reductase: 111426277.
25. Tetradecanoyl-CoA + Acetyl-CoA => 3-Oxopalmitoyl-CoA. Tetradecanoyl-CoA + Acetyl-CoA <=> CoA + 3-Oxopalmitoyl-CoA (R03991, EC 2.3.1.16). Catalysed by acetyl-CoA acyltransferase 2: yip2; acetyl-CoA acyltransferase: Mtpbeta.
26. 3-Oxopalmitoyl-CoA <=> (S)-3-Hydroxyhexadecanoyl-CoA. (S)-3-Hydroxyhexadecanoyl-CoA + NAD+ <=> 3-Oxopalmitoyl-CoA + NADH + H+ (R04737, EC 1.1.1.211, 1.1.1.35). Catalysed by 3-hydroxyacyl-CoA dehydrogenase: 111426685; enoyl-CoA hydratase / long-chain 3-hydroxyacyl-CoA dehydrogenase: Mtpalpha.
27. (S)-3-Hydroxyhexadecanoyl-CoA <=> trans-Hexadec-2-enoyl-CoA. (S)-3-Hydroxyhexadecanoyl-CoA <=> trans-Hexadec-2-enoyl-CoA + H2O (R04738, EC 4.2.1.17). Catalysed by enoyl-CoA hydratase: 111421263; enoyl-CoA hydratase / long-chain 3-hydroxyacyl-CoA dehydrogenase: Mtpalpha.
28. trans-Hexadec-2-enoyl-CoA => Palmitoyl-CoA. Palmitoyl-CoA + NADP+ <=> trans-Hexadec-2-enoyl-CoA + NADPH + H+ (R01278, EC 1.3.1.38). Catalysed by mitochondrial enoyl-[acyl-carrier protein] reductase / trans-2-enoyl-CoA reductase: 111426277.

Further reactions:
  Palmitoyl-CoA => Hexadecanoic acid. Palmitoyl-CoA + H2O <=> CoA + Hexadecanoic acid (R01274, EC 3.1.2.22). Catalysed by palmitoyl-protein thioesterase: Ppt2 (111420774), Ppt1 (111421315).
  Malonyl-CoA + Very-long-chain acyl-CoA => Very-long-chain 3-oxoacyl-CoA. Very-long-chain acyl-CoA + Malonyl-CoA <=> Very-long-chain 3-oxoacyl-CoA + CO2 + CoA (R10825, EC 2.3.1.199). Catalysed by elongation of very long chain fatty acids protein 6: Baldspot (111417802); elongation of very long chain fatty acids protein 4: 111422939, 111427613; elongation of very long chain fatty acids protein 7: 111420812, 111425978, 111427612.
  Very-long-chain 3-oxoacyl-CoA => Very-long-chain (3R)-3-hydroxyacyl-CoA. Very-long-chain (3R)-3-hydroxyacyl-CoA + NADP+ <=> Very-long-chain 3-oxoacyl-CoA + NADPH + H+ (R10826, EC 1.1.1.330). Catalysed by 17beta-estradiol 17-dehydrogenase / very-long-chain 3-oxoacyl-CoA reductase: spidey (111425324).
  Very-long-chain (3R)-3-hydroxyacyl-CoA => Very-long-chain trans-2,3-dehydroacyl-CoA. Very-long-chain (3R)-3-hydroxyacyl-CoA <=> Very-long-chain trans-2,3-dehydroacyl-CoA + H2O (R10827, EC 4.2.1.134). Catalysed by very-long-chain (3R)-3-hydroxyacyl-CoA dehydratase: Hacd2 (111413754), Hacd1 (111424939).
  Very-long-chain trans-2,3-dehydroacyl-CoA => Long-chain acyl-CoA. Very-long-chain acyl-CoA + NADP+ <=> Very-long-chain trans-2,3-dehydroacyl-CoA + NADPH + H+ (R10828, EC 1.3.1.93). Catalysed by very-long-chain enoyl-CoA reductase: Sc2 (111421540).

This pathway is Fatty acid elongation - Onthophagus taurus (bull-headed dung beetle).
KEGG pathway otu00062
Class: Metabolism > Lipid metabolism

Modules complete in this genome:
  Fatty acid elongation in endoplasmic reticulum (M00415)
  Fatty acid elongation in mitochondria (M00085)
